A KEGG organism pathway
Organism: Campylobacter volucris (Prokaryotes > Bacteria > Campylobacterota > Campylobacter)
Derived from the reference map by orthology, which does not show that the pathway is active here.

## Reaction sequence 1
1) L-Glutamate => L-Glutamyl-tRNA(Glu). tRNA(Glu) + L-Glutamate + ATP <=> L-Glutamyl-tRNA(Glu) + Diphosphate + AMP (R05578, EC 6.1.1.17). Catalysed by glutamyl-tRNA synthetase: gltX2 (CVOL_1272).
2) L-Glutamyl-tRNA(Glu) => (S)-4-Amino-5-oxopentanoate. L-Glutamyl-tRNA(Glu) + NADPH + H+ <=> (S)-4-Amino-5-oxopentanoate + tRNA(Glu) + NADP+ (R04109, EC 1.2.1.70). Catalysed by glutamyl-tRNA reductase: hemA (CVOL_0762).
3) (S)-4-Amino-5-oxopentanoate => 5-Aminolevulinate. 5-Aminolevulinate <=> (S)-4-Amino-5-oxopentanoate (R02272, EC 5.4.3.8). Catalysed by glutamate-1-semialdehyde 2,1-aminomutase: hemL (CVOL_0516).
4) 5-Aminolevulinate => Porphobilinogen. 2 5-Aminolevulinate <=> Porphobilinogen + 2 H2O (R00036, EC 4.2.1.24). Catalysed by porphobilinogen synthase: hemB (CVOL_1103).
5) Porphobilinogen => Hydroxymethylbilane. 4 Porphobilinogen + H2O <=> Hydroxymethylbilane + 4 Ammonia (R00084, EC 2.5.1.61). Catalysed by hydroxymethylbilane synthase: hemC (CVOL_0759).
6) Hydroxymethylbilane => Uroporphyrinogen III. Hydroxymethylbilane <=> Uroporphyrinogen III + H2O (R03165, EC 4.2.1.75). Catalysed by uroporphyrinogen-III synthase: hemD (CVOL_1093).
7) Uroporphyrinogen III => Coproporphyrinogen III. Uroporphyrinogen III <=> Coproporphyrinogen III + 4 CO2 (R03197, EC 4.1.1.37). Catalysed by uroporphyrinogen decarboxylase: hemE (CVOL_0464).
8) Coproporphyrinogen III => Protoporphyrinogen IX. Coproporphyrinogen III + 2 S-Adenosyl-L-methionine <=> Protoporphyrinogen IX + 2 CO2 + 2 L-Methionine + 2 5'-Deoxyadenosine (R06895, EC 1.3.98.3). Catalysed by oxygen-independent coproporphyrinogen III oxidase: hemN2 (CVOL_1105).
9) Protoporphyrinogen IX => Protoporphyrin. Protoporphyrinogen IX + 3 Acceptor <=> Protoporphyrin + 3 Reduced acceptor (R12605, EC 1.3.99.-). Catalysed by protoporphyrinogen IX oxidase: CVOL_1545.
10) Protoporphyrin => Heme. Protoporphyrin + Fe2+ <=> Heme + 2 H+ (R00310, EC 4.98.1.1). Catalysed by protoporphyrin/coproporphyrin ferrochelatase: hemH (CVOL_1043).

## Further reactions
  Coproporphyrin III => Fe-coproporphyrin III. Fe-coproporphyrin III + 2 H+ <=> Coproporphyrin III + Fe2+ (R11329, EC 4.99.1.9). Catalysed by protoporphyrin/coproporphyrin ferrochelatase: hemH.
  Uroporphyrinogen I => Coproporphyrinogen I. Uroporphyrinogen I <=> Coproporphyrinogen I + 4 CO2 (R04972, EC 4.1.1.37). Catalysed by uroporphyrinogen decarboxylase: hemE.
  Heme => Biliverdin-IX-delta + Fe2+. Heme + 3 Reduced acceptor + 3 Oxygen <=> Biliverdin-IX-delta + CO + Fe2+ + 3 Acceptor + 3 H2O (R11816, EC 1.14.99.58). Catalysed by heme oxygenase (biliverdin-IX-beta and delta-forming): CVOL_0445.
  Heme => Biliverdin-IX-beta + Fe2+. Heme + 3 Reduced acceptor + 3 Oxygen <=> Biliverdin-IX-beta + CO + Fe2+ + 3 Acceptor + 3 H2O (R11817, EC 1.14.99.58). Catalysed by heme oxygenase (biliverdin-IX-beta and delta-forming): CVOL_0445.

The pathway described above: Porphyrin metabolism - Campylobacter volucris
KEGG pathway cvo00860
Class: Metabolism > Metabolism of cofactors and vitamins

Porphyrins are a group of chemical compounds with the backbone ring structure consisting of four linked pyrrole units. Metal complexes of porphyrins, as well as those of corrinoids with the one-carbon shorter ring structure, play important biological roles. They include iron-containing heme, magnesium-containing chlorophyll, nickel-containing coenzyme F430 and cobalt-containing cobamide (such as vitamin B12 coenzyme) as shown in this map.

## Modules complete in this genome
  Heme biosynthesis, plants and bacteria, glutamate => heme (M00121)
